Organism: Beta vulgaris subsp. vulgaris
Source: MapMan bin assignment (MapMan store resource 534)

Polypeptide (1):
bv7_166960_shto

MapMan bin: Phytohormone action > signalling peptides > NCRP (non-cysteine-rich-peptide) category > CLE-TDIF-peptide activity
Identifier: 11.10.1.9
Parent bin: Phytohormone action > signalling peptides > NCRP (non-cysteine-rich-peptide) category
Child terms with annotated genes: Phytohormone action > signalling peptides > NCRP (non-cysteine-rich-peptide) category > CLE-TDIF-peptide activity > TDIF-precursor polypeptide (1)
